Organism: Homo sapiens

Predicted complexes listed under this subunit:
1. [this subunit], CENPM [hu.MAP2]
2. CENPW, CENPL, [this subunit] [hu.MAP]
3. CENPW, [this subunit], TEKT2 [hu.MAP3]

Subunit: CENPH